Biosynthesis of unsaturated fatty acids in Advenella kashmirensis (strain DSM 17095 / LMG 22695 / WT001)
Subsystem of Path2Models BMID000000142656, a genome-scale metabolic model of Advenella kashmirensis (strain DSM 17095 / LMG 22695 / WT001). It holds 11 reactions and 22 genes.
The model assigns no subsystems; reactions are grouped by the KEGG pathway of their KEGG reaction, so a group may be only a fragment of its pathway. Arrows are two-way because the pipeline did not curate directions.

reaction | equation | compartment | EC | gene rule | PMID
MNXR36453_i: R07762 | CO(2) + 3-Oxostearoyl-[acp] + holo-[acyl-carrier protein] <=> carboxyacetyl-[acyl-carrier protein] + palmitoyl-[acyl-carrier protein] | intracellular | 2.3.1.179, 2.3.1.199, 2.3.1.41 | TKWG_09875 or TKWG_25075 or TKWG_25060 | -
MNXR192_i: R07763 | H(+) + 3-Oxostearoyl-[acp] + NADPH <=> 3-Hydroxyoctadecanoyl-[acp] + NADP(+) | intracellular | 1.1.1.100 | TKWG_00205 or TKWG_01120 or TKWG_08860 or TKWG_09865 or TKWG_12535 or TKWG_12595 or TKWG_18550 or TKWG_18800 or TKWG_20660 or TKWG_24470 or TKWG_25070 | -
MNXR60504_i: R07759 | H(+) + 3-oxooctadecanoyl-CoA(4-) + NADPH <=> 3-hydroxyoctadecanoyl-CoA(4-) + NADP(+) | intracellular | 1.1.1.-, 1.1.1.211, 1.1.1.330 | TKWG_00205 or TKWG_01120 or TKWG_08860 or TKWG_09865 or TKWG_12535 or TKWG_12595 or TKWG_18550 or TKWG_18800 or TKWG_20660 or TKWG_24470 or TKWG_25070 | -
MNXR1839_i: R07765 | H(+) + NADH(2-) + (2E)-Octadecenoyl-[acp] <=> Octadecanoyl-[acyl-carrier protein] + NAD(+) | intracellular | 1.3.1.93 | TKWG_05485 | -
MNXR59480_i: Acyl-[acyl-carrier-protein],hydrogen-donor:oxygen oxidoreductase | Oleoyl-[acyl-carrier protein] + 2 H2O + an oxidized electron acceptor <=> Octadecanoyl-[acyl-carrier protein] + AH2 + dioxygen | intracellular | 1.14.19.2 | TKWG_14875 | -
MNXR14994_i: steroyl-CoA,hydrogen-donor:oxygen oxidoreductase | 2 H(+) + 2 ferrocytochrome b5 + stearoyl-CoA(4-) + dioxygen <=> 2 ferricytochrome b5 + 2 H2O + oleoyl-CoA(4-) | intracellular | 1.14.19.1 | TKWG_14875 | -
MNXR1991_i: Oleoyl-CoA hydrolase | H2O + oleoyl-CoA(4-) <=> H(+) + CoA + oleate | intracellular | 3.1.2.-, 3.1.2.2, 3.1.2.20 | TKWG_04500 or TKWG_11265 | -
MNXR44311_i: R07951 | H2O + (2E,6Z,9Z,12Z,15Z,18Z)-Tetracosahexa-2,6,9,12,15,18-enoyl-CoA <=> (6Z,9Z,12Z,15Z,18Z)-3-Hydroxytetracosapenta-6,9,12,15,18-enoyl-CoA | intracellular | 4.2.1.- | TKWG_10020 | -
MNXR1990_i: Stearoyl-CoA hydrolase | H2O + stearoyl-CoA(4-) <=> H(+) + CoA + stearate | intracellular | 3.1.2.2, 3.1.2.20 | TKWG_04500 or TKWG_11265 | -
MNXR1988_i: Palmitoyl-CoA hydrolase | H2O + palmitoyl-CoA <=> H(+) + palmitate + CoA | intracellular | 3.1.2.2, 3.1.2.22 | TKWG_04500 or TKWG_11265 or TKWG_04525 or TKWG_09995 or TKWG_23800 | -
MNXR44302_i: R07935 | H2O + (2E,6Z,9Z,12Z,15Z,18Z,21Z)-Tetracosahepta-2,6,9,12,15,18,21-enoyl- CoA <=> (6Z,9Z,12Z,15Z,18Z,21Z)-3-Hydroxytetracosahexa-6,9,12,15,18,21- enoyl-CoA | intracellular | 4.2.1.-, 4.2.1.74 | TKWG_10020 | -

Genes: TKWG_09875, TKWG_25075, TKWG_25060, TKWG_00205, TKWG_01120, TKWG_08860, TKWG_09865, TKWG_12535, TKWG_12595, TKWG_18550, TKWG_18800, TKWG_20660, TKWG_24470, TKWG_25070, TKWG_05485, TKWG_10020, TKWG_04500, TKWG_11265, TKWG_04525, TKWG_09995, TKWG_23800, TKWG_14875